Phytoene biosynthesis in Frankia torreyi

Class: Carotenoid biosynthesis. Proteins placed by automatic annotation (unreviewed entries).

Other members. Genes: FF36_04900 (A0A0D8BA22), FF36_00791 (A0A0D8BLC5)
